Riboflavin biosynthesis in Desulfamplus magnetovallimortis

Class: Cofactor biosynthesis. Proteins placed by automatic annotation (unreviewed entries).

Sub-pathway: 2-hydroxy-3-oxobutyl phosphate from D-ribulose 5-phosphate
Step 1 of 1: 3,4-dihydroxy-2-butanone-4-phosphate synthase (EC 4.1.99.12); GTP cyclohydrolase II (EC 3.5.4.25). Genes: ribBA (MTBBW1_1740020, A0A1W1H9Y0)
  D-ribulose 5-phosphate = (2S)-2-hydroxy-3-oxobutyl phosphate + formate + H(+) [RHEA:18457]
  GTP + 4 H2O = 2,5-diamino-6-hydroxy-4-(5-phosphoribosylamino)-pyrimidine + formate + 2 phosphate + 3 H(+) [RHEA:23704]

Sub-pathway: 5-amino-6-(D-ribitylamino)uracil from GTP
Step 2 of 4: diaminohydroxyphosphoribosylaminopyrimidine deaminase (EC 3.5.4.26); 5-amino-6-(5-phosphoribosylamino)uracil reductase (EC 1.1.1.193). Genes: ribD (MTBBW1_1740022, A0A1W1HA40)
  2,5-diamino-6-hydroxy-4-(5-phosphoribosylamino)-pyrimidine + H2O + H(+) = 5-amino-6-(5-phospho-D-ribosylamino)uracil + NH4(+) [RHEA:21868]
  5-amino-6-(5-phospho-D-ribitylamino)uracil + NADP(+) = 5-amino-6-(5-phospho-D-ribosylamino)uracil + NADPH + H(+) [RHEA:17845]

Sub-pathway: riboflavin from 2-hydroxy-3-oxobutyl phosphate and 5-amino-6-(D-ribitylamino)uracil
Step 1 of 2: 6,7-dimethyl-8-ribityllumazine synthase (EC 2.5.1.78). Genes: ribE (MTBBW1_1740019, A0A1W1HA33)
  (2S)-2-hydroxy-3-oxobutyl phosphate + 5-amino-6-(D-ribitylamino)uracil = 6,7-dimethyl-8-(1-D-ribityl)lumazine + phosphate + 2 H2O + H(+) [RHEA:26152]
